1-deoxy-D-xylulose 5-phosphate biosynthesis in Kaistia soli DSM 19436

Class: Metabolic intermediate biosynthesis. Proteins placed by automatic annotation (unreviewed entries).

Sub-pathway: 1-deoxy-D-xylulose 5-phosphate from D-glyceraldehyde 3-phosphate and pyruvate
Step 1 of 1: 1-deoxy-D-xylulose-5-phosphate synthase (EC 2.2.1.7). Genes: dxs (SAMN02745157_0829, A0A1M4VYH6)
  D-glyceraldehyde 3-phosphate + pyruvate + H(+) = 1-deoxy-D-xylulose 5-phosphate + CO2 [RHEA:12605]
